Organism: Olsenella uli DSM 7084. Proteins placed by automatic annotation (unreviewed entries).

Member: glucose-6-phosphate isomerase (EC 5.3.1.9). Genes: pgi (Olsu_1733, E1QXG8)
  alpha-D-glucose 6-phosphate = beta-D-fructose 6-phosphate [RHEA:11816]
Member: triose-phosphate isomerase (EC 5.3.1.1). Genes: tpiA (Olsu_1268, E1QW71)
  D-glyceraldehyde 3-phosphate = dihydroxyacetone phosphate [RHEA:18585]
Member: phosphoenolpyruvate carboxykinase (ATP) (EC 4.1.1.49). Genes: pckA (Olsu_0824, E1QZX3)
  oxaloacetate + ATP = phosphoenolpyruvate + ADP + CO2 [RHEA:18617]

Pathway: gluconeogenesis (carbohydrate biosynthesis) in Olsenella uli DSM 7084.
